Organism: Davidia involucrata
Source: MapMan bin assignment (PLAZA 5.0)

Genes assigned to this bin (1):
- Dinv44098

MapMan bin: Protein translocation > nucleus > nucleocytoplasmic transport > nuclear pore complex (NPC) > central subcomplex > nucleoporin (NUP62)
Identifier: 23.5.1.1.6.2
Parent bin: Protein translocation > nucleus > nucleocytoplasmic transport > nuclear pore complex (NPC) > central subcomplex
